MapMan bin: Nutrient uptake > sulfur assimilation > sulfate assimilation > (P)APS reductase
Species: Arabidopsis thaliana
Database: MapMan bin assignment (Mercator4 X4, Ensembl Plants 39)
Identifier: 25.2.1.3
Parent bin: Nutrient uptake > sulfur assimilation > sulfate assimilation

Genes assigned to this bin (2):
- APR3 (APS reductase 3)
- APR2 (5'adenylylphosphosulfate reductase 2)
